L-proline degradation into L-glutamate in Stakelama pacifica

Class: Amino-acid degradation. Proteins placed by automatic annotation (unreviewed entries).

Sub-pathway: L-glutamate from L-proline
Step 2 of 2: L-glutamate gamma-semialdehyde dehydrogenase (EC 1.2.1.88); proline dehydrogenase (EC 1.5.5.2). Genes: EV664_11565 (A0A4R6FC75)
  L-glutamate 5-semialdehyde + NAD(+) + H2O = L-glutamate + NADH + 2 H(+) [RHEA:30235]
  L-proline + a quinone = (S)-1-pyrroline-5-carboxylate + a quinol + H(+) [RHEA:23784]
